A KEGG organism pathway
Organism: Paramicrobacterium chengjingii (Prokaryotes > Bacteria > Actinomycetota > Paramicrobacterium)
The steps and any description are KEGG's general ones. This genome's genes are matched to them by orthology.

Reactions
alpha-Aminopropiononitrile => Alanine. alpha-Aminopropiononitrile + 2 H2O <=> Alanine + Ammonia (R03542, EC 3.5.5.1). Catalysed by nitrilase: HCR76_05765.
gamma-Amino-gamma-cyanobutanoate => Glutamate. gamma-Amino-gamma-cyanobutanoate + 2 H2O <=> Glutamate + Ammonia (R01887, EC 3.5.5.1). Catalysed by nitrilase: HCR76_05765.
3-Cyano-L-alanine => gamma-Glutamyl-beta-cyanoalanine. 3-Cyano-L-alanine + L-Glutamate <=> gamma-Glutamyl-beta-cyanoalanine + H2O (R03970, EC 2.3.2.2). Catalysed by gamma-glutamyltranspeptidase / glutathione hydrolase: HCR76_15715.
3-Aminopropiononitrile => gamma-Glutamyl-beta-aminopropiononitrile. 3-Aminopropiononitrile + L-Glutamate <=> gamma-Glutamyl-beta-aminopropiononitrile + H2O (R03971, EC 2.3.2.2). Catalysed by gamma-glutamyltranspeptidase / glutathione hydrolase: HCR76_15715.
Dhurrin => (S)-4-Hydroxymandelonitrile. Dhurrin + H2O <=> (S)-4-Hydroxymandelonitrile + beta-D-Glucose (R10035, EC 3.2.1.21). Catalysed by beta-glucosidase: HCR76_16405; beta-glucosidase: HCR76_02320, HCR76_15180.
Glycine <=> L-Serine. 5,10-Methylenetetrahydrofolate + Glycine + H2O <=> Tetrahydrofolate + L-Serine (R00945, EC 2.1.2.1). Catalysed by glycine hydroxymethyltransferase: HCR76_04210.
Prunasin => Mandelonitrile. Prunasin + H2O <=> Mandelonitrile + D-Glucose (R02558, EC 3.2.1.21). Catalysed by beta-glucosidase: HCR76_16405; beta-glucosidase: HCR76_02320, HCR76_15180.
Amygdalin => Prunasin. Prunasin + D-Glucose <=> Amygdalin + H2O (R02985, EC 3.2.1.21). Catalysed by beta-glucosidase: HCR76_16405; beta-glucosidase: HCR76_02320, HCR76_15180.
Lotaustralin => (2R)-2-Hydroxy-2-methylbutanenitrile. Lotaustralin + H2O <=> (2R)-2-Hydroxy-2-methylbutanenitrile + beta-D-Glucose (R10039, EC 3.2.1.21). Catalysed by beta-glucosidase: HCR76_16405; beta-glucosidase: HCR76_02320, HCR76_15180.
Linamarin => Acetone cyanohydrin. Linamarin + H2O <=> Acetone cyanohydrin + beta-D-Glucose (R10040, EC 3.2.1.21). Catalysed by beta-glucosidase: HCR76_16405; beta-glucosidase: HCR76_02320, HCR76_15180.

The pathway described above: Cyanoamino acid metabolism - Paramicrobacterium chengjingii
KEGG pathway mchn00460
Class: Metabolism > Metabolism of other amino acids
